Organism: Solanum tuberosum
Source: MapMan bin assignment (PLAZA 5.0)

Genes assigned to this bin (1):
- LOC102583115 (granule-bound starch synthase 2, chloroplastic/amyloplastic-like)

MapMan bin: Carbohydrate metabolism > starch metabolism > biosynthesis > starch synthase activities > starch synthase (SSII)
Identifier: 3.2.2.4.2
Parent bin: Carbohydrate metabolism > starch metabolism > biosynthesis > starch synthase activities
